MapMan bin: Protein translocation > chloroplast > inner envelope TIC translocation system > redox regulon complex > component Tic32
Species: Panicum hallii
Database: MapMan bin assignment (PLAZA 5.0)
Identifier: 23.1.3.5.1
Parent bin: Protein translocation > chloroplast > inner envelope TIC translocation system > redox regulon complex

Genes assigned to this bin (1):
- Pahal.2G134300
